Organism: Simiduia agarivorans SA1 = DSM 21679. Proteins placed by automatic annotation (unreviewed entries).

Member: glycine hydroxymethyltransferase (EC 2.1.2.1). Genes: glyA (M5M_10710, K4KJZ7)
  (6R)-5,10-methylene-5,6,7,8-tetrahydrofolate + glycine + H2O = (6S)-5,6,7,8-tetrahydrofolate + L-serine [RHEA:15481]
Member: methylenetetrahydrofolate reductase (NADH) (EC 1.5.1.54); methylenetetrahydrofolate reductase [NAD(P)H] (EC 1.5.1.20). Genes: M5M_13680 (K4KLH7)
  (6S)-5-methyl-5,6,7,8-tetrahydrofolate + NAD(+) = (6R)-5,10-methylene-5,6,7,8-tetrahydrofolate + NADH + H(+) [RHEA:19821]
Member: methylenetetrahydrofolate dehydrogenase (NADP(+)) (EC 1.5.1.5); methenyltetrahydrofolate cyclohydrolase (EC 3.5.4.9). Genes: folD (M5M_00895, K4KTV5)
  (6R)-5,10-methylene-5,6,7,8-tetrahydrofolate + NADP(+) = (6R)-5,10-methenyltetrahydrofolate + NADPH [RHEA:22812]
  (6R)-5,10-methenyltetrahydrofolate + H2O = (6R)-10-formyltetrahydrofolate + H(+) [RHEA:23700]

Pathway: tetrahydrofolate interconversion (one-carbon metabolism) in Simiduia agarivorans SA1 = DSM 21679.
